Organism: Parabacteroides johnsonii DSM 18315
Category: Metabolite Pathway / Metabolic
Propagated by homology from SMP0002040

## Description
Uracil is a pyrimidine nucleobase found in RNA, and can be used as a source of nitrogen for E. coli. There are at least three pathways through which uracil is degraded. This one begins with uracil, which originates from purine degradation. The putative monooxygenase enzyme rutA catalyzes the breakdown of uracil into peroxyaminoacrylate, using FMNH2 as a cofactor. Peroxyaminoacrylate is then broken down into both carbamic acid and 3-aminoacrylate following the addition of a water molecule by the putative isochorismatase family protein rutB. Carbamic acid can then spontaneously, with the addition of a hydrogen ion, split into an ammonium ion and a molecule of carbon dioxide. 3-aminoacrylate, on the other hand, is catalyzed by the UPF0076 protein rutC to form 2-aminoacrylic acid. This compound enters into a reaction catalyzed by protein rutD, which adds a water molecule and hydrogen ion and forms malonic semialdehyde with ammonium being a byproduct. Finally, the putative NADH dehydrogenase/NAD(P)H nitroreductase rutE complex converts malonic semialdehyde into hydroxypropionic acid, which is then used to form other necessary chemicals. The ammonium ions produced will be the important source of nitrogen for the bacteria.

## Proteins
Uncharacterized protein

## Genes in the diagram
PRABACTJOHN_00659, PRABACTJOHN_02534, PRABACTJOHN_01713, PRABACTJOHN_02215, PRABACTJOHN_01937, PRABACTJOHN_03680

## Compounds and other labels in the diagram
2-Aminoacrylic acid; 3-Aminoacrylate; Ammonium; an unknown oxidized electron acceptor; an unknown reduced electron acceptor; Carbamic acid; Carbon dioxide; Flavin Mononucleotide; FMNH2; Hydrogen Ion; Hydroxypropionic acid; Malonic semialdehyde; NADP; NADPH; Oxygen; Peroxyaminoacrylate; Uracil; Water

Pathway: Uracil Degradation III (SMP0645575, PW685920)